Minicystis-rosea (paromita98/RECONSTRUCTION-OF-GENOME-SCALE-METABOLIC-MODEL): guanosine nucleotides degradation I
Organism: Minicystis rosea
30 reactions and 3 genes.

1. Adenosine 5'-monophosphate phosphohydrolase (rxn00132_c0), EC 3.1.3.5
   H2O + AMP => Phosphate + Adenosine  (cytosol)

2. Adenosine ribohydrolase (rxn00927_c0), EC 3.2.2.1
   H2O + Adenosine => Adenine + D-Ribose  (cytosol)

3. Xanthosine ribohydrolase (rxn01545_c0), EC 3.2.2.1
   H2O + Xanthosine <=> D-Ribose + XAN  (cytosol)

4. N-D-ribosylpurine ribohydrolase (rxn01683_c0), EC 3.2.2.1
   H2O + Nebularine <=> D-Ribose + Purine  (cytosol)

5. N-D-ribosylpurine ribohydrolase (rxn15319_c0), EC 3.2.2.1
   H2O + Nebularine <=> Purine + beta-D-Ribofuranose  (cytosol)

6. Adenosine ribohydrolase (rxn15162_c0), EC 3.2.2.1
   H2O + Adenosine <=> Adenine + beta-D-Ribofuranose  (cytosol)

7. Guanosine ribohydrolase (rxn15229_c0), EC 3.2.2.1
   H2O + Guanosine <=> Guanine + beta-D-Ribofuranose  (cytosol)

8. Inosine ribohydrolase (rxn15248_c0), EC 3.2.2.1
   H2O + Inosine <=> HYXN + beta-D-Ribofuranose  (cytosol)

9. hypoxanthine:NAD+ oxidoreductase (rxn01297_c0), EC 1.17.1.4, 1.1.1.204
   H2O + NAD + HYXN <=> H+ + NADH + XAN  (cytosol)
   Genes: NZ_CP016211_1_11431997_11434216 or NZ_CP016211_1_12475762_12473582 or NZ_CP016211_1_14297554_14296148

10. xanthine:NAD+ oxidoreductase (rxn01522_c0), EC 1.17.1.4, 1.1.1.204
   H2O + NAD + XAN <=> H+ + NADH + Urate  (cytosol)
   Genes: NZ_CP016211_1_11431997_11434216 or NZ_CP016211_1_12475762_12473582

11. Xanthosine ribohydrolase (rxn15307_c0), EC 3.2.2.1
   H2O + Xanthosine <=> XAN + beta-D-Ribofuranose  (cytosol)

12. Cytidine-5'-monophosphate phosphohydrolase (rxn00363_c0), EC 3.1.3.5
   H2O + CMP => Phosphate + Cytidine  (cytosol)

13. Uridine 5'-monophosphate phosphohydrolase (rxn00708_c0), EC 3.1.3.5
   H2O + UMP => Phosphate + Uridine  (cytosol)

14. Inosine 5'-monophosphate phosphohydrolase (rxn00831_c0), EC 3.1.3.5
   H2O + IMP => Phosphate + Inosine  (cytosol)

15. Inosine ribohydrolase (rxn01299_c0), EC 3.2.2.1
   H2O + Inosine => D-Ribose + HYXN  (cytosol)

16. Guanosine 5'-monophosphate phosphohydrolase (rxn00913_c0), EC 3.1.3.5
   H2O + GMP => Phosphate + Guanosine  (cytosol)

17. Guanosine ribohydrolase (rxn01226_c0), EC 3.2.2.1
   H2O + Guanosine => D-Ribose + Guanine  (cytosol)

18. Guanosine aminohydrolase (rxn01547_c0), EC 3.5.4.15
   H+ + H2O + Guanosine => NH3 + Xanthosine  (cytosol)

19. Thymidylate 5'-phosphohydrolase (rxn01145_c0), EC 3.1.3.5
   H2O + dTMP => Phosphate + Thymidine  (cytosol)

20. 2'-Deoxycytidine 5'-monophosphate phosphohydrolase (rxn01218_c0), EC 3.1.3.5
   H2O + dCMP => Phosphate + Deoxycytidine  (cytosol)

21. 2'-Deoxyguanosine 5'-monophosphate phosphohydrolase (rxn01445_c0), EC 3.1.3.5
   H2O + dGMP => Phosphate + Deoxyguanosine  (cytosol)

22. 2'-Deoxyadenosine 5'-monophosphate phosphohydrolase (rxn01507_c0), EC 3.1.3.5
   H2O + dAMP => Phosphate + Deoxyadenosine  (cytosol)

23. 2'-Deoxyuridine 5'-monophosphate phosphohydrolase (rxn01521_c0), EC 3.1.3.5
   H2O + dUMP => Phosphate + Deoxyuridine  (cytosol)

24. Nicotinamide ribonucleotide phosphohydrolase (rxn01670_c0), EC 3.1.3.5
   H2O + Nicotinamide ribonucleotide => Phosphate + N-Ribosylnicotinamide  (cytosol)

25. N-Ribosylnicotinamide ribohydrolase (rxn00942_c0), EC 3.2.2.1
   H2O + N-Ribosylnicotinamide => H+ + Nicotinamide + D-Ribose  (cytosol)

26. N-ribosylnicotinamide ribohydrolase (rxn15165_c0), EC 3.2.2.1
   H2O + N-Ribosylnicotinamide => H+ + Nicotinamide + beta-D-Ribofuranose  (cytosol)

27. Xanthosine 5'-phosphate phosphohydrolase (rxn01961_c0), EC 3.1.3.5
   H2O + XMP => Phosphate + Xanthosine  (cytosol)

28. Nicotinate D-ribonucleotide phosphohydrolase (rxn02400_c0), EC 3.1.3.5
   H2O + Nicotinate ribonucleotide => Phosphate + Nicotinate D-ribonucleoside  (cytosol)

29. 5'-ribonucleotide phosphohydrolase (rxn05050_c0), EC 3.1.3.5
   H2O + 5'-Ribonucleotide => H+ + Phosphate + Ribonucleoside  (cytosol)

30. 5'-nucleotidase (dIMP) (rxn09010_c0), EC 3.1.3.5
   H2O + dIMP => Phosphate + Deoxyinosine  (cytosol)

Genes: NZ_CP016211_1_11431997_11434216, NZ_CP016211_1_12475762_12473582, NZ_CP016211_1_14297554_14296148